Cellular respiration > oxidative phosphorylation > cytochrome c > CCM cytochrome c maturation system (system I) > heme chaperone (CcmE)
Marchantia polymorpha, MapMan bin assignment (PLAZA 5.0)

Identifier: 2.4.4.2.2
Parent bin: Cellular respiration > oxidative phosphorylation > cytochrome c > CCM cytochrome c maturation system (system I)

Genes assigned to this bin (1):
- Mapoly0003s0021
